One subsystem of Hypericibacter-adhaerens (paromita98/RECONSTRUCTION-OF-GENOME-SCALE-METABOLIC-MODEL), a genome-scale metabolic model of Hypericibacter adhaerens: 5 reactions and 1 gene.

1. S-Adenosyl-L-methionine:unsaturated-phospholipid methyltransferase (cyclizing), EC 2.1.1.79
   S-Adenosyl-L-methionine + Phospholipid olefinic fatty acid -> H+ + S-Adenosyl-homocysteine + Phospholipid cyclopropane fatty acid  (cytosol)
   Genes: NZ_CP042582_1_3502748_3503923
   KEGG R03411; MetaNetX MNXR108154

2. cyclopropane fatty acid synthase (Phosphatidylethanolamine, n-C16:0), EC 2.1.1.79
   2 S-Adenosyl-L-methionine + phosphatidylethanolamine dihexadec-9enoyl -> 3 H+ + 2 S-Adenosyl-homocysteine + cyclopropane phosphatidylethanolamine dihexadec-9,10-cyclo-anoyl  (cytosol)
   Genes: NZ_CP042582_1_3502748_3503923

3. cyclopropane fatty acid synthase (Phosphatidylglycerol, n-C16:0), EC 2.1.1.79
   2 S-Adenosyl-L-methionine + Phosphatidylglycerol dihexadec-9-enoyl -> 2 H+ + 2 S-Adenosyl-homocysteine + cyclopropane phosphatidylglycerol dihexadec-9,10-cyclo-anoyl  (cytosol)
   Genes: NZ_CP042582_1_3502748_3503923

4. cyclopropane fatty acid synthase (Phosphatidylethanolamine, n-C18:0), EC 2.1.1.79
   2 S-Adenosyl-L-methionine + phosphatidylethanolamine dioctadec-11-enoyl -> 3 H+ + 2 S-Adenosyl-homocysteine + cyclopropane phosphatidylethanolamine dioctadec-11,12-cyclo-anoyl  (cytosol)
   Genes: NZ_CP042582_1_3502748_3503923

5. cyclopropane fatty acid synthase (Phosphatidylglycerol, n-C18:0), EC 2.1.1.79
   2 S-Adenosyl-L-methionine + Phosphatidylglycerol dioctadec-11-enoyl -> 2 H+ + 2 S-Adenosyl-homocysteine + cyclopropane phosphatidylglycerol dioctadec-11,12-cyclo-anoyl  (cytosol)
   Genes: NZ_CP042582_1_3502748_3503923

Subsystem: sterculate biosynthesis